Menaquinone biosynthesis in Guillardia theta CCMP2712

Class: Quinol/quinone metabolism. Proteins placed by automatic annotation (unreviewed entries).

Other members. Genes: GUITHDRAFT_139691 (L1J8P6)
